Taurine and hypotaurine metabolism in unclassified Clostridiales 5 (metagenomic species pangenome msp_0269)
Subsystem of Gut microbiome atlas model msp_0269, a genome-scale metabolic model of unclassified Clostridiales 5 (metagenomic species pangenome msp_0269). It holds 3 reactions.
The model file names no subsystems; reactions are grouped by the subsystem or pathway that their identifiers have in BiGG, VMH, KEGG or MetaCyc, so a group may be only a fragment of its pathway.

1. Acetyl-CoA:orthophosphate acetyltransferase (rxn00173), EC 2.3.1.8
   Phosphate + Acetyl-CoA + H+ <-> CoA + Acetylphosphate  (cytosol)

2. ATP:acetate phosphotransferase (rxn00225), EC 2.7.2.1, 2.7.2.15
   ADP + Acetylphosphate -> ATP + Acetate + H+  (cytosol)

3. rxn01758
   H2O + NAD + 3-Sulfinoalanine -> NADH + H+ + L-Cysteate  (cytosol)